Organism: Metschnikowia bicuspidata var. bicuspidata NRRL YB-4993. Proteins placed by automatic annotation (unreviewed entries).

Sub-pathway: thiamine diphosphate from thiamine
Step 1 of 1: thiamine diphosphokinase (EC 2.7.6.2). Genes: METBIDRAFT_42056 (A0A1A0HCF4)
  thiamine + ATP = thiamine diphosphate + AMP + H(+) [RHEA:11576]

Sub-pathway: thiamine phosphate from 4-amino-2-methyl-5-diphosphomethylpyrimidine and 4-methyl-5-(2-phosphoethyl)-thiazole
Step 1 of 1: thiamine phosphate synthase (EC 2.5.1.3); hydroxyethylthiazole kinase (EC 2.7.1.50). Genes: METBIDRAFT_78495 (A0A1A0HC34)
  2-[(2R,5Z)-2-carboxy-4-methylthiazol-5(2H)-ylidene]ethyl phosphate + 4-amino-2-methyl-5-(diphosphooxymethyl)pyrimidine + 2 H(+) = thiamine phosphate + CO2 + diphosphate [RHEA:47844]
  2-(2-carboxy-4-methylthiazol-5-yl)ethyl phosphate + 4-amino-2-methyl-5-(diphosphooxymethyl)pyrimidine + 2 H(+) = thiamine phosphate + CO2 + diphosphate [RHEA:47848]
  4-methyl-5-(2-phosphooxyethyl)-thiazole + 4-amino-2-methyl-5-(diphosphooxymethyl)pyrimidine + H(+) = thiamine phosphate + diphosphate [RHEA:22328]
  5-(2-hydroxyethyl)-4-methylthiazole + ATP = 4-methyl-5-(2-phosphooxyethyl)-thiazole + ADP + H(+) [RHEA:24212]

Pathway: thiamine diphosphate biosynthesis (cofactor biosynthesis) in Metschnikowia bicuspidata var. bicuspidata NRRL YB-4993.
